Pathway: Sulfur relay system - Amyelois transitella (navel orangeworm)
KEGG pathway atra04122
Organism: Amyelois transitella (navel orangeworm) (Eukaryotes > Animals > Insects > Lepidoptera)
Projected from a reference pathway through KEGG orthologs, so not all of it need apply to this organism.
Only part of this genome's gene assignments is listed here.
Class: Genetic Information Processing > Folding, sorting and degradation

Ubiquitin and ubiquitin-like proteins (Ubls) are signalling messengers that control many cellular functions, such as cell proliferation, apoptosis, and DNA repair. It is suggested that Ub-protein modification evolved from prokaryotic sulfurtransfer systems. Molybdenum cofactor (Moco) and thiamin are sulfur-containing cofactors whose biosynthesis includes a key sulfur transfer step that uses unique sulfur carrier proteins, MoaD and ThiS. Ubiquitin, MoaD, and ThiS are all structurally related proteins whose C-termini are activated through adenylation by homologous E1-like enzymes. s2T biosynthesis may share similar chemistry with Moco and thiamin synthesis. In Saccharomyces cerevisiae, Urm1 and Uba4 function as part of a ubl protein conjugation system, though they have sequence homology to bacterial sulfur-transfer enzymes and the ability to function in sulfur transfer.

[Interactions and regulation (reference wiring, genes placed by orthology)]
* Key: -> activation, -| inhibition, => induced expression, =| repressed expression, --- binding, -+- dissociation, ..> indirect effect, -/- lost interaction, ... state change.
* Ctu1 -> Ctu2
* Nfs1 -> Uba4
* Urm1 -> Uba4
* Mocs2B --- Uba4

[Genes]
* Mocs2B (106137838): molybdopterin synthase catalytic subunit [K03635; EC 2.8.1.12]
* Nfs1 (106133635): cysteine desulfurase [K04487; EC 2.8.1.7]
* Uba4 (106133734): adenylyltransferase and sulfurtransferase [K11996; EC 2.7.7.80, 2.8.1.11]
* Urm1 (106137547): ubiquitin related modifier 1 [K12161]
* Ctu1 (106140565): cytoplasmic tRNA 2-thiolation protein 1 [K14168; EC 2.7.7.-]
* Ctu2 (106135446): cytoplasmic tRNA 2-thiolation protein 2 [K14169]
